Folate biosynthesis in Rhodopirellula baltica SH 1

Genome GCF_000196115.1 (Planctomycetota); 7 of 9 orthologous groups present.

- FolE, GTP cyclohydrolase I (COG0302; EC 3.5.4.16): RB_RS24580 (WP_007336701.1, 229 aa)
  GTP + H2O = 7,8-dihydroneopterin 3'-triphosphate + formate + H(+)
- NIF3, GTP cyclohydrolase II (COG0327; EC 3.5.4.16): RB_RS24370 (WP_007338546.1, 287 aa)
  GTP + H2O = 7,8-dihydroneopterin 3'-triphosphate + formate + H(+)
- PhoA, Alkaline phosphatase (COG1785; EC 3.1.3.1): RB_RS11725 (WP_231846424.1, 601 aa)
  a phosphate monoester + H2O = an alcohol + phosphate
- FolK, 7,8-dihydro-6-hydroxymethylpterin-pyrophosphokinase (COG0801; EC 2.7.6.3): RB_RS03660 (WP_011118559.1, 327 aa)
  6-hydroxymethyl-7,8-dihydropterin + ATP = (7,8-dihydropterin-6-yl)methyl diphosphate + AMP + H(+)
- FolP, Dihydropteroate synthase (COG0294; EC 2.5.1.15): RB_RS03365 (WP_011118487.1, 494 aa), RB_RS13235 (WP_011120943.1, 306 aa)
  (7,8-dihydropterin-6-yl)methyl diphosphate + 4-aminobenzoate = 7,8-dihydropteroate + diphosphate
- FolC, Folylpolyglutamate synthase/Dihydrofolate synthase (COG0285; EC 6.3.2.12;EC 6.3.2.17): RB_RS12655 (WP_011120813.1, 543 aa)
  7,8-dihydropteroate + L-glutamate + ATP = 7,8-dihydrofolate + ADP + phosphate + H(+); (6S)-5,6,7,8-tetrahydrofolyl-(gamma-L-Glu)(n) + L-glutamate + ATP = (6S)-5,6,7,8-tetrahydrofolyl-(gamma-L-Glu)(n+1) + ADP + phosphate + H(+)
- FolA, Dihydrofolate reductase (COG0262; EC 1.5.1.3): RB_RS26285 (WP_164922548.1, 225 aa)
  (6S)-5,6,7,8-tetrahydrofolate + NADP(+) = 7,8-dihydrofolate + NADPH + H(+)
Not found in this genome: FolE2 (COG1469), FolB (COG1539)
